Organism: Magnolia biondii
Source: MapMan bin assignment (PLAZA 5.0)

Genes assigned to this bin (1):
- MBI07_g07819_MAGBIO

MapMan bin: Carbohydrate metabolism > starch metabolism > biosynthesis > starch synthase activities > starch synthase (SSIV)
Identifier: 3.2.2.4.4
Parent bin: Carbohydrate metabolism > starch metabolism > biosynthesis > starch synthase activities
